9-lipoxygenase and 9-allene oxide synthase pathway

Organism: Zea mays CML52
Source: MaizeGDB_E2P2_CML52 E2P2 pathway table (computationally predicted pathway/genome database)

Reactions in order:
1. linoleate + dioxygen => (9S)-HPODE (EC 1.13.11.58; RXN-8495)
   enzyme: linoleate 9S-lipoxygenase, encoded by Zm00019ab052700, Zm00019ab052710, Zm00019ab065880, Zm00019ab128190, Zm00019ab137280, Zm00019ab137300, Zm00019ab206960
2. (9S)-HPODE => 9,10-EOD + H2O (EC 4.2.1.92; RXN-8499)
   enzyme: hydroperoxide dehydratase, encoded by Zm00019ab009950, Zm00019ab057160, Zm00019ab195340, Zm00019ab204040, Zm00019ab385880
3. 9,10-EOD + H2O => α-ketol (EC 3.3.2.-; RXN-8501; spontaneous)
4. α-linolenate + dioxygen => 9(S)-HPOTE (EC 1.13.11; RXN-8497)
   no enzyme is linked to this step in the database
5. 9(S)-HPOTE => 9,10-EOT + H2O (EC 4.2.1.92; RXN-8500)
   no enzyme is linked to this step in the database

Genes (12): Zm00019ab052700, Zm00019ab052710, Zm00019ab065880, Zm00019ab128190, Zm00019ab137280, Zm00019ab137300, Zm00019ab206960, Zm00019ab009950, Zm00019ab057160, Zm00019ab195340, Zm00019ab204040, Zm00019ab385880

Identifier: PWY-5407
Synonyms: 9-lipoxygenase and 9-allene oxide synthase pathway,9-LOX and 9-AOS pathway
Pathway class: Fatty Acid Derivative Biosynthesis
Expected taxonomic range: Viridiplantae
Expected taxonomic range: Viridiplantae
References: PMID 12221977, 11696374, 11085991, 16960383

Summary (from the reference record of this pathway):
Lipoxygenases (LOX) are ubiquitous enzymes in eukaryotes. Depending on the positional specificities, they are further classified as 9-LOX and 13-LOX, converting poly unsaturated fatty acids to 9-hydroperoxides and 13-hydroperoxides, respectively. In plants, most reported LOXs are 13-LOXs, which is important in the biosynthesis of plant hormone jasmonic acid. Interestingly, potato has strong 9-lipoxygenase (9-LOX) activity. The major metabolism products from the 9-LOX derived hydroperoxides 9-HPOD and 9-HPOT are divinyl ethers and epoxy alcohols via the activities of divinyl ether synthase (DES) and epoxy alcohol synthase (EAS), respectively. Divinyl ethers and epoxy alcohols are potato defense compounds. In addition to DES and EAS, a 9-allene oxide synthase (9-AOS) activity has been reported. To date, 9-AOS has only been detected in a few plants including tomato, barley and potato. The limited tissue distribution of 9-AOS suggested their specialized function in plant development control, rather than ubiquitous defensive roles as DES and EAS. It was shown that the alpha-ketol produced from 9-HPOT in Lemna paucicostata and Pharbitis nil functions as a component of a flower-inducing factor.
